One subsystem of EMBL GEMs Enterococcus rivorum LMG 25899, a genome-scale metabolic model of Enterococcus rivorum LMG 25899: 3 reactions and 1 gene.
The model file names no subsystems; reactions are grouped by the subsystem or pathway that their identifiers have in BiGG, VMH, KEGG or MetaCyc, so a group may be only a fragment of its pathway.

- Formaldehyde + H2O + NAD+ -> Formate + 2 H+ + NADH in the cytosol. Aldehyde dehydrogenase  formaldehyde  NAD (EC 1.2.1.46), encoded by WP_069699379.1.
- NADP+ + 2 Mycothiol (reduced) <-> H+ + NADPH + Mycothiol (oxidized - dimer) in the cytosol. MYCTR, no gene assigned.
- Oxidized glutathione + 2 Mycothiol (reduced) <-> 2 Reduced glutathione + Mycothiol (oxidized - dimer) in the cytosol. MYCTR2, no gene assigned.

Subsystem: Redox Metabolism